MapMan bin: RNA processing > RNA splicing > U2-type-intron-specific major spliceosome > U4/U6 U5 small nuclear ribonucleoprotein particle (snRNP) > SNU23 component
Species: Galdieria sulphuraria
Database: MapMan bin assignment (Mercator4 X4, Ensembl Plants 39)
Identifier: 16.4.1.5.2
Parent bin: RNA processing > RNA splicing > U2-type-intron-specific major spliceosome > U4/U6 U5 small nuclear ribonucleoprotein particle (snRNP)

Genes assigned to this bin (1):
- Gasu_55080 (U4/U6.U5 tri-snRNP component SNU23)
